Organism: Solanum tuberosum

Inferred computationally, by protein orthology, from the curated rice pathway; names of forms and residue numbers follow that pathway's proteins.

Steps (the source gives no order; links and order are inferred where one step's product is used by another):

Step 1: IAA efflux into nucleus
PIN/IAA [cytosol] => IAA [nucleoplasm]
Where:
  PIN/IAA = complex of PIN protein, IAA
  PIN protein = any of LOC102596833, Homologues of PIN 1b (LOC_OS11G04190), Homologues of PIN 3a (LOC_OS01G45550)
  Homologues of PIN 1b (LOC_OS11G04190) = any of LOC102591513, LOC102588079
  Homologues of PIN 3a (LOC_OS01G45550) = any of LOC102579163, LOC102583370
  IAA = indole-3-acetic acid
Followed by: step 2

Step 2: TIRI-IAA-AUX/IAA interaction (Auxin binds TIR1 and Aux/IAA)
IAA + AUX/IAA protein + TIR1/AFB like => TIR1-IAA-AUX/IAA complex
Compartment: nucleoplasm
Where:
  AUX/IAA protein = any of Homologues of IAA/AUX (LOC_Os06g22870), Homologues of OsIAA10 - Auxin-responsive Aux/IAA gene family member (LOC_OS02G57250), Homologues of OsIAA11, Homologues of OsIAA17 - Auxin-responsive Aux/IAA gene family member (LOC_OS05G14180), LOC102585218
  Homologues of IAA/AUX (LOC_Os06g22870) = any of LOC102577929, PGSC0003DMG400002550
  Homologues of OsIAA10 - Auxin-responsive Aux/IAA gene family member (LOC_OS02G57250) = any of LOC102591186, LOC102585970, LOC102581585
  Homologues of OsIAA11 = any of LOC102593208, LOC102587812, PGSC0003DMG400016280, PGSC0003DMG402019457
  Homologues of OsIAA17 - Auxin-responsive Aux/IAA gene family member (LOC_OS05G14180) = any of PGSC0003DMG400002550, LOC102577929
  TIR1/AFB like = any of PGSC0003DMG400002118, Homologues of TIR1
  Homologues of TIR1 = any of LOC102578728, LOC107058008, LOC102578999, LOC102583018
  TIR1-IAA-AUX/IAA complex = complex of AUX/IAA protein, TIR1/AFB like, IAA
Followed by: step 3

Step 3: Ubiquitination and degradation of AUX/IAA
Inputs: TIR1-IAA-AUX/IAA complex
Compartment: nucleoplasm

Step 4: ARF inactivation by AUX/IAA
ARF + AUX/IAA protein => AUX/IAA-ARF complex
Compartment: nucleoplasm
Where:
  ARF = any of Homologues of ARF (LOC_Os11g32110), Homologues of ARF (LOC_Os10g33940), Homologues of ARF (LOC_Os06g46410), LOC102582172, PGSC0003DMG400027798, LOC102597704, LOC102590158, Homologues of auxin response factor (LOC_OS01G70270), LOC102604408
  Homologues of ARF (LOC_Os11g32110) = any of LOC102582348, LOC102594206
  Homologues of ARF (LOC_Os10g33940) = any of LOC102586871, LOC102599257, LOC102592252
  Homologues of ARF (LOC_Os06g46410) = any of LOC102598519, LOC102606235
  Homologues of auxin response factor (LOC_OS01G70270) = any of LOC102582348, LOC102594206
  AUX/IAA-ARF complex = complex of ARF, AUX/IAA protein

Step 5: Clathrin-mediated endocytosis of PIN protein
PIN [plasma membrane] => PIN protein [endosome]
Where:
  PIN = any of LOC102596833, Homologues of PIN 1b (LOC_OS11G04190), Homologues of PIN 3a (LOC_OS01G45550)

Members (32): LOC102577929, LOC102578728, LOC102578999, LOC102579163, LOC102581585, LOC102582172, LOC102582348, LOC102583018, LOC102583370, LOC102585218, LOC102585970, LOC102586871, LOC102587812, LOC102588079, LOC102590158, LOC102591186, LOC102591513, LOC102592252, LOC102593208, LOC102594206, LOC102596833, LOC102597704, LOC102598519, LOC102599257, LOC102604408, LOC102606235, LOC107058008, PGSC0003DMG400002118, PGSC0003DMG400002550, PGSC0003DMG400016280, PGSC0003DMG400027798, PGSC0003DMG402019457

These steps make up the pathway: Auxin signalling
Plant Reactome R-STU-5608118; GO: auxin-activated signaling pathway (GO:0009734)

Part of: Hormone signaling, transport, and metabolism; Regulation of seed size